Organism: Pacificimonas flava. Proteins placed by automatic annotation (unreviewed entries).

Sub-pathway: (R)-pantoate from 3-methyl-2-oxobutanoate
Step 1 of 2: 3-methyl-2-oxobutanoate hydroxymethyltransferase (EC 2.1.2.11). Genes: panB (C725_2286, M2U2Z4), panB (B5C34_08300, A0A219B6N1)
  (6R)-5,10-methylene-5,6,7,8-tetrahydrofolate + 3-methyl-2-oxobutanoate + H2O = 2-dehydropantoate + (6S)-5,6,7,8-tetrahydrofolate [RHEA:11824]

Sub-pathway: (R)-pantothenate from (R)-pantoate and beta-alanine
Step 1 of 1: pantoate--beta-alanine ligase (AMP-forming) (EC 6.3.2.1). Genes: panC (C725_2248, M2U3D2), panC (B5C34_07260, A0A219B643)
  (R)-pantoate + beta-alanine + ATP = (R)-pantothenate + AMP + diphosphate + H(+) [RHEA:10912]

Pathway: (R)-pantothenate biosynthesis (cofactor biosynthesis) in Pacificimonas flava.
